Organism: Thalassotalea piscium. Proteins placed by automatic annotation (unreviewed entries).

Sub-pathway: CoA from (R)-pantothenate
Step 1 of 5: pantothenate kinase (EC 2.7.1.33). Genes: coaX (HNQ55_001421, A0A7X0NG98)
  (R)-pantothenate + ATP = (R)-4'-phosphopantothenate + ADP + H(+) [RHEA:16373]
Step 3 of 5: phosphopantothenoylcysteine decarboxylase (EC 4.1.1.36); phosphopantothenate--cysteine ligase (CTP) (EC 6.3.2.5). Genes: coaBC (HNQ55_000524, A0A7X0NEM8)
  N-[(R)-4-phosphopantothenoyl]-L-cysteine + H(+) = (R)-4'-phosphopantetheine + CO2 [RHEA:16793]
  (R)-4'-phosphopantothenate + L-cysteine + CTP = N-[(R)-4-phosphopantothenoyl]-L-cysteine + CMP + diphosphate + H(+) [RHEA:19397]
Step 4 of 5: pantetheine-phosphate adenylyltransferase (EC 2.7.7.3). Genes: coaD (HNQ55_000510, A0A7X0NEM5)
  (R)-4'-phosphopantetheine + ATP + H(+) = 3'-dephospho-CoA + diphosphate [RHEA:19801]
Step 5 of 5: dephospho-CoA kinase (EC 2.7.1.24). Genes: coaE (HNQ55_000241, A0A7X0NE54)
  3'-dephospho-CoA + ATP = ADP + CoA + H(+) [RHEA:18245]

Pathway: coenzyme A biosynthesis (cofactor biosynthesis) in Thalassotalea piscium.
